MapMan bin: Coenzyme metabolism > chlorophyll metabolism > chlorophyll biosynthesis > magnesium-chelatase complex > component CHLH
Species: Lotus japonicus
Database: MapMan bin assignment (PLAZA 5.0)
Identifier: 7.13.1.1.2
Parent bin: Coenzyme metabolism > chlorophyll metabolism > chlorophyll biosynthesis > magnesium-chelatase complex

Genes assigned to this bin (1):
- Lj1g0017211
